One subsystem of EMBL GEMs Caldalkalibacillus thermarum TA2 A1, a genome-scale metabolic model of Caldalkalibacillus thermarum TA2 A1: 84 reactions and 42 genes.
The model file names no subsystems; reactions are grouped by the subsystem or pathway that their identifiers have in BiGG, VMH, KEGG or MetaCyc, so a group may be only a fragment of its pathway.

1. Adenylate kinase, EC 2.7.4.3
   AMP + ATP ⇌ 2 ADP  (cytosol)
   Genes: WP_007505906.1

2. Adentylate kinase (GTP), EC 2.7.4.4
   AMP + GTP ⇌ ADP + GDP  (cytosol)
   Genes: WP_007504695.1

3. Adenylate cyclase, EC 4.6.1.1
   ATP → CAMP + Diphosphate  (cytosol)

4. 3',5'-cyclic-nucleotide phosphodiesterase, EC 3.1.4.53
   CAMP + H2O → AMP + H+  (cytosol)
   Genes: WP_007503671.1

5. ATP amine hydrolysis (spontaneous), EC 3.5.4.18
   ATP + H+ + H2O → ITP + Ammonium  (cytosol)
   Genes: none (spontaneous)

6. Nucleoside-triphosphatase (ITP), EC 3.6.1.5
   H2O + ITP → H+ + IDP + Phosphate  (cytosol)
   Genes: WP_007505055.1

7. Nucleoside triphosphate pyrophosphorylase (itp), EC 3.6.1.8
   H2O + ITP → H+ + IMP + Diphosphate  (cytosol)
   Genes: WP_007506053.1 or WP_007506283.1

8. 5'-nucleotidase (IMP), EC 3.1.3.5
   H2O + IMP → Inosine + Phosphate  (cytosol)
   Genes: WP_007504349.1

9. Purine-nucleoside phosphorylase (Inosine), EC 2.4.2.15
   Inosine + Phosphate ⇌ Hypoxanthine + Alpha-D-Ribose 1-phosphate  (cytosol)
   Genes: WP_007505246.1 or WP_007505248.1

10. Hypoxanthine phosphoribosyltransferase (Hypoxanthine), EC 2.4.2.8
   Hypoxanthine + 5-Phospho-alpha-D-ribose 1-diphosphate → IMP + Diphosphate  (cytosol)
   Genes: WP_007506064.1

11. Purine-nucleoside phosphorylase (Deoxyinosine), EC 2.4.2.4
   Deoxyinosine + Phosphate ⇌ 2-Deoxy-D-ribose 1-phosphate + Hypoxanthine  (cytosol)
   Genes: WP_007505246.1 or WP_007505248.1

12. Deoxyuridine phosphorylase, EC 2.4.2.4
   Deoxyuridine + Phosphate ⇌ 2-Deoxy-D-ribose 1-phosphate + Uracil  (cytosol)
   Genes: WP_007505248.1 or WP_007505250.1 or WP_083813828.1

13. Purine-nucleoside phosphorylase (Deoxyadenosine), EC 2.4.2.1
   Deoxyadenosine + Phosphate ⇌ 2-Deoxy-D-ribose 1-phosphate + Adenine  (cytosol)
   Genes: WP_007505246.1 or WP_007505248.1 or WP_083813828.1

14. Purine-nucleoside phosphorylase (Deoxyguanosine), EC 2.4.2.4
   Deoxyguanosine + Phosphate ⇌ 2-Deoxy-D-ribose 1-phosphate + Guanine  (cytosol)
   Genes: WP_007505246.1 or WP_007505248.1

15. Thymidine phosphorylase, EC 2.4.2.4
   Phosphate + Thymidine ⇌ 2-Deoxy-D-ribose 1-phosphate + Thymine  (cytosol)
   Genes: WP_007505250.1

16. Guanine phosphoribosyltransferase, EC 2.4.2.8
   Guanine + 5-Phospho-alpha-D-ribose 1-diphosphate → GMP + Diphosphate  (cytosol)
   Genes: WP_007506064.1 or WP_007506368.1

17. Guanylate kinase (GMP:ATP), EC 2.7.4.8
   ATP + GMP ⇌ ADP + GDP  (cytosol)
   Genes: WP_007504695.1 or WP_007505066.1

18. 5'-nucleotidase (GMP), EC 3.1.3.5
   GMP + H2O → Guanosine + Phosphate  (cytosol)
   Genes: WP_007504349.1

19. Purine-nucleoside phosphorylase (Guanosine), EC 2.4.2.15
   Guanosine + Phosphate ⇌ Guanine + Alpha-D-Ribose 1-phosphate  (cytosol)
   Genes: WP_007505246.1 or WP_007505248.1

20. Purine-nucleoside phosphorylase (Adenosine), EC 2.4.2.1
   Adenosine + Phosphate ⇌ Adenine + Alpha-D-Ribose 1-phosphate  (cytosol)
   Genes: WP_007505246.1 or WP_007505248.1 or WP_083813828.1

21. Adenine deaminase, EC 3.5.4.2
   Adenine + H+ + H2O → Hypoxanthine + Ammonium  (cytosol)
   Genes: WP_007502880.1 or WP_007502978.1

22. Adenine phosphoribosyltransferase, EC 2.4.2.8
   Adenine + 5-Phospho-alpha-D-ribose 1-diphosphate → AMP + Diphosphate  (cytosol)
   Genes: WP_007506368.1

23. Purine-nucleoside phosphorylase (Xanthosine), EC 2.4.2.1
   Phosphate + Xanthosine ⇌ Alpha-D-Ribose 1-phosphate + Xanthine  (cytosol)
   Genes: WP_007505246.1 or WP_007505248.1

24. Pyrimidine-nucleoside phosphorylase (uracil), EC 2.4.2.3
   Phosphate + Uridine ⇌ Alpha-D-Ribose 1-phosphate + Uracil  (cytosol)
   Genes: WP_007505250.1

25. Uracil phosphoribosyltransferase, EC 2.4.2.9
   5-Phospho-alpha-D-ribose 1-diphosphate + Uracil → Diphosphate + UMP  (cytosol)
   Genes: WP_007505544.1 or WP_007506154.1

26. 5'-nucleotidase (UMP), EC 3.1.3.5
   H2O + UMP → Phosphate + Uridine  (cytosol)
   Genes: WP_007502155.1 or WP_007504349.1 or WP_007506249.1

27. Uridine kinase  ATPUridine, EC 2.7.1.48
   ATP + Uridine → ADP + H+ + UMP  (cytosol)
   Genes: WP_007503582.1

28. UMP kinase, EC 2.7.4.4
   ATP + UMP ⇌ ADP + UDP  (cytosol)
   Genes: WP_007503190.1

29. Uridine kinase (GTP:Uridine), EC 2.7.1.48
   GTP + Uridine → GDP + H+ + UMP  (cytosol)
   Genes: WP_007503582.1

30. Xanthine phosphoribosyltransferase, EC 2.4.2.8
   5-Phospho-alpha-D-ribose 1-diphosphate + Xanthine → Diphosphate + Xanthosine 5'-phosphate  (cytosol)
   Genes: WP_007506040.1

31. 5'-nucleotidase (XMP), EC 3.1.3.5
   H2O + Xanthosine 5'-phosphate → Phosphate + Xanthosine  (cytosol)
   Genes: WP_007504349.1

32. CMP nucleosidase, EC 3.2.2.10
   CMP + H2O → Cytosine + Alpha-D-Ribose 5-phosphate  (cytosol)

33. Cytosine deaminase, EC 3.5.4.1
   Cytosine + H+ + H2O → Ammonium + Uracil  (cytosol)
   Genes: WP_007506011.1

34. Diguanylate cyclase
   2 GTP → 2 Diphosphate + Cyclic diguanosine monophosphate  (cytosol)
   Genes: WP_007502676.1 or WP_007503226.1 or WP_007503671.1 or WP_007505081.1 or WP_007506307.1 or WP_083813810.1 or WP_083813842.1

35. GTP amine hydrolysis (spontaneous)
   GTP + H+ + H2O → Ammonium + XTP  (cytosol)
   Genes: none (spontaneous)

36. Nucleoside triphosphate pyrophosphorylase (xtp), EC 3.6.1.66
   H2O + XTP → H+ + Diphosphate + Xanthosine 5'-phosphate  (cytosol)
   Genes: WP_007506283.1

37. Linear diguanylate phosphodiesterase
   H2O + 5-Phosphoguanylyl(3->5)guanosine → 2 GMP + H+  (cytosol)

38. Nucleoside-diphosphate kinase (ATP:GDP), EC 2.7.4.6
   ATP + GDP ⇌ ADP + GTP  (cytosol)
   Genes: WP_007504657.1

39. Nucleoside-diphosphate kinase (ATP:UDP), EC 2.7.4.6
   ATP + UDP ⇌ ADP + UTP  (cytosol)
   Genes: WP_007504657.1

40. Nucleoside triphosphate pyrophosphorylase (utp), EC 3.6.1.8
   H2O + UTP → H+ + Diphosphate + UMP  (cytosol)
   Genes: WP_007506053.1

41. Ribonucleoside triphosphate reductase  UTP, EC 1.17.4.2
   Reduced thioredoxin + UTP → DUTP + H2O + Oxidized thioredoxin  (cytosol)
   Genes: WP_007506151.1

42. Nucleoside-diphosphate kinase (ATP:dUDP), EC 2.7.4.6
   ATP + DUDP ⇌ ADP + DUTP  (cytosol)
   Genes: WP_007504657.1

43. Nicotinate-nucleotide adenylyltransferase, EC 2.7.7.18
   ATP + H+ + Nicotinate D-ribonucleotide ⇌ Deamino-NAD+ + Diphosphate  (cytosol)
   Genes: WP_083813903.1

44. 5'-nucleotidase (CMP), EC 3.1.3.91
   CMP + H2O → Cytidine + Phosphate  (cytosol)
   Genes: WP_007504349.1

45. Cytidine deaminase, EC 3.5.4.5
   Cytidine + H+ + H2O → Ammonium + Uridine  (cytosol)
   Genes: WP_007504938.1

46. ATP:cytidine 5'-phosphotransferase, EC 2.7.1.48
   ATP + Cytidine → ADP + CMP + H+  (cytosol)
   Genes: WP_007503582.1

47. Cytidine kinase (GTP), EC 2.7.1.48
   Cytidine + GTP → CMP + GDP + H+  (cytosol)
   Genes: WP_007503582.1

48. 5'-nucleotidase (AMP), EC 3.1.3.5
   AMP + H2O → Adenosine + Phosphate  (cytosol)
   Genes: WP_007504349.1

49. Nucleoside-triphosphatase (GTP), EC 3.6.5.6
   GTP + H2O → GDP + H+ + Phosphate  (cytosol)
   Genes: WP_007505055.1

50. Nucleoside triphosphate pyrophosphorylase (gtp), EC 3.6.1.8
   GTP + H2O → GMP + H+ + Diphosphate  (cytosol)
   Genes: WP_007503140.1 or WP_007504969.1 or WP_007506053.1

51. Nucleoside triphosphate pyrophosphorylase (atp), EC 3.6.1.8
   ATP + H2O → AMP + H+ + Diphosphate  (cytosol)
   Genes: WP_007506053.1

52. Ribonucleoside-diphosphate reductase (ADP), EC 1.17.4.1
   ADP + Reduced thioredoxin → DADP + H2O + Oxidized thioredoxin  (cytosol)
   Genes: WP_007504639.1

53. Deoxyadenylate kinase, EC 2.7.4.3
   ATP + DAMP ⇌ ADP + DADP  (cytosol)
   Genes: WP_007505591.1 or WP_007505906.1

54. Nucleoside-diphosphate kinase (ATP:dADP), EC 2.7.4.6
   ATP + DADP ⇌ ADP + DATP  (cytosol)
   Genes: WP_007504657.1

55. DATP amine hydrolysis (spontaneous)
   DATP + H+ + H2O → DITP + Ammonium  (cytosol)
   Genes: none (spontaneous)

56. Nucleoside triphosphate pyrophosphorylase (ditp), EC 3.6.1.66
   DITP + H2O → DIMP + H+ + Diphosphate  (cytosol)
   Genes: WP_007506053.1 or WP_007506283.1

57. 5'-nucleotidase (dIMP)
   DIMP + H2O → Deoxyinosine + Phosphate  (cytosol)

58. Nucleoside triphosphate pyrophosphorylase (datp), EC 3.6.1.19
   DATP + H2O → DAMP + H+ + Diphosphate  (cytosol)
   Genes: WP_007506053.1

59. 5'-nucleotidase (dAMP), EC 3.1.3.89
   DAMP + H2O → Deoxyadenosine + Phosphate  (cytosol)
   Genes: WP_007504349.1

60. Ribonucleoside-diphosphate reductase (GDP), EC 1.17.4.1
   GDP + Reduced thioredoxin → DGDP + H2O + Oxidized thioredoxin  (cytosol)
   Genes: WP_007504639.1

61. Deoxyguanylate kinase (dGMP:ATP), EC 2.7.4.8
   ATP + DGMP ⇌ ADP + DGDP  (cytosol)
   Genes: WP_007504695.1 or WP_007505066.1

62. Nucleoside-diphosphate kinase (ATP:dGDP), EC 2.7.4.6
   ATP + DGDP ⇌ ADP + DGTP  (cytosol)
   Genes: WP_007504657.1

63. Nucleoside triphosphate pyrophosphorylase (dgtp), EC 3.6.1.19
   DGTP + H2O → DGMP + H+ + Diphosphate  (cytosol)
   Genes: WP_007503140.1 or WP_007504969.1 or WP_007506053.1

64. 5'-nucleotidase (dGMP), EC 3.1.3.89
   DGMP + H2O → Deoxyguanosine + Phosphate  (cytosol)
   Genes: WP_007504349.1

65. Ribonucleoside-diphosphate reductase (UDP), EC 1.17.4.1
   Reduced thioredoxin + UDP → DUDP + H2O + Oxidized thioredoxin  (cytosol)
   Genes: WP_007504639.1

66. Uridylate kinase (dUMP), EC 2.7.4.9
   ATP + DUMP ⇌ ADP + DUDP  (cytosol)
   Genes: WP_007503190.1 or WP_007506022.1

67. Ribonucleoside triphosphate reductase  ATP, EC 1.17.4.2
   ATP + Reduced thioredoxin → DATP + H2O + Oxidized thioredoxin  (cytosol)
   Genes: WP_007506151.1

68. Ribonucleoside triphosphate reductase  GTP, EC 1.17.4.2
   GTP + Reduced thioredoxin → DGTP + H2O + Oxidized thioredoxin  (cytosol)
   Genes: WP_007506151.1

69. Deoxycytidine deaminase, EC 3.5.4.5
   Deoxycytidine + H+ + H2O → Deoxyuridine + Ammonium  (cytosol)
   Genes: WP_007504938.1

70. Deoxyuridine kinase (ATP:Deoxyuridine), EC 2.7.1.21
   ATP + Deoxyuridine → ADP + DUMP + H+  (cytosol)
   Genes: WP_007503388.1 or WP_007506167.1

71. 5'-nucleotidase (dUMP), EC 3.1.3.89
   DUMP + H2O → Deoxyuridine + Phosphate  (cytosol)
   Genes: WP_007502155.1 or WP_007504349.1 or WP_007506249.1

72. DTMP kinase, EC 2.7.4.9
   ATP + DTMP ⇌ ADP + DTDP  (cytosol)
   Genes: WP_007506022.1

73. Nucleoside-diphosphate kinase (ATP:dTDP), EC 2.7.4.6
   ATP + DTDP ⇌ ADP + DTTP  (cytosol)
   Genes: WP_007504657.1

74. Nucleoside triphosphate pyrophosphorylase (dttp), EC 3.6.1.19
   DTTP + H2O → DTMP + H+ + Diphosphate  (cytosol)
   Genes: WP_007506053.1

75. 5'-nucleotidase (dTMP), EC 3.1.3.89
   DTMP + H2O → Phosphate + Thymidine  (cytosol)
   Genes: WP_007502155.1 or WP_007504349.1 or WP_007506249.1

76. Thymidine kinase (ATP:thymidine), EC 2.7.1.21
   ATP + Thymidine → ADP + DTMP + H+  (cytosol)
   Genes: WP_007503388.1 or WP_007506167.1

77. Nucleoside-diphosphate kinase (ATP:CDP), EC 2.7.4.6
   ATP + CDP ⇌ ADP + CTP  (cytosol)
   Genes: WP_007504657.1

78. Nucleoside-triphosphatase (CTP), EC 3.6.1.5
   CTP + H2O → CDP + H+ + Phosphate  (cytosol)
   Genes: WP_007505055.1

79. Ribonucleoside-diphosphate reductase (CDP), EC 1.17.4.1
   CDP + Reduced thioredoxin → DCDP + H2O + Oxidized thioredoxin  (cytosol)
   Genes: WP_007504639.1

80. Nucleoside-diphosphate kinase (ATP:dCDP), EC 2.7.4.6
   ATP + DCDP ⇌ ADP + DCTP  (cytosol)
   Genes: WP_007504657.1

81. Nucleoside triphosphate pyrophosphorylase (dctp), EC 3.6.1.65
   DCTP + H2O → DCMP + H+ + Diphosphate  (cytosol)
   Genes: WP_007502506.1 or WP_007503140.1 or WP_007506053.1

82. 5'-nucleotidase (dCMP), EC 3.1.3.89
   DCMP + H2O → Deoxycytidine + Phosphate  (cytosol)
   Genes: WP_007504349.1

83. Nucleoside triphosphate pyrophosphorylase (ctp), EC 3.6.1.8
   CTP + H2O → CMP + H+ + Diphosphate  (cytosol)
   Genes: WP_007502506.1 or WP_007503140.1 or WP_007506053.1

84. Ribonucleoside triphosphate reductase  CTP, EC 1.17.4.2
   CTP + Reduced thioredoxin → DCTP + H2O + Oxidized thioredoxin  (cytosol)
   Genes: WP_007506151.1

Genes: WP_007502880.1, WP_007502978.1, WP_007505906.1, WP_007504695.1, WP_007506368.1, WP_007506011.1, WP_007504938.1, WP_007503582.1, WP_007505591.1, WP_007505066.1, WP_007502676.1, WP_007503226.1, WP_007503671.1, WP_007505081.1, WP_007506307.1, WP_083813810.1, WP_083813842.1, WP_007506022.1, WP_007503388.1, WP_007506167.1, WP_007505248.1, WP_007505250.1, WP_083813828.1, WP_007506064.1, WP_007504657.1, WP_083813903.1, WP_007502155.1, WP_007504349.1, WP_007506249.1, WP_007505055.1, WP_007503140.1, WP_007504969.1, WP_007506053.1, WP_007506283.1, WP_007502506.1, WP_007505246.1, WP_007504639.1, WP_007506151.1, WP_007503190.1, WP_007505544.1, WP_007506154.1, WP_007506040.1

Subsystem: Nucleotide Salvage Pathway